A KEGG organism pathway
Organism: Neorickettsia helminthoeca (Prokaryotes > Bacteria > Alphaproteobacteria > Neorickettsia)
Derived from the reference map by orthology, which does not show that the pathway is active here.
Only part of this genome's gene assignments is listed here.

Reaction sequence 1
(1) D-Fructose 6-phosphate + D-Glyceraldehyde 3-phosphate <=> D-Erythrose 4-phosphate + D-Xylulose 5-phosphate (R01067, EC 2.2.1.1). Catalysed by transketolase: tkt (NHE_0669).
(2) D-Erythrose 4-phosphate + D-Fructose 6-phosphate <=> Sedoheptulose 7-phosphate + D-Glyceraldehyde 3-phosphate. Sedoheptulose 7-phosphate + D-Glyceraldehyde 3-phosphate <=> D-Erythrose 4-phosphate + D-Fructose 6-phosphate (R08575, EC 2.2.1.2). Catalysed by transaldolase: fsa (NHE_0723).
(3) Sedoheptulose 7-phosphate + D-Glyceraldehyde 3-phosphate <=> D-Ribose 5-phosphate + D-Xylulose 5-phosphate (R01641, EC 2.2.1.1). Catalysed by transketolase: tkt.
(4) D-Xylulose 5-phosphate <=> D-Ribulose 5-phosphate. D-Ribulose 5-phosphate <=> D-Xylulose 5-phosphate (R01529, EC 5.1.3.1). Catalysed by ribulose-phosphate 3-epimerase: rpe (NHE_0324).
(5) D-Ribulose 5-phosphate <=> D-Ribose 5-phosphate. D-Ribose 5-phosphate <=> D-Ribulose 5-phosphate (R01056, EC 5.3.1.6). Catalysed by ribose 5-phosphate isomerase B: rpiB (NHE_0199).

Further reactions
* D-Fructose 1,6-bisphosphate <=> D-Glyceraldehyde 3-phosphate. D-Fructose 1,6-bisphosphate <=> Glycerone phosphate + D-Glyceraldehyde 3-phosphate (R01068, EC 4.1.2.13). Catalysed by fructose-bisphosphate aldolase, class I: NHE_0133.
* D-Ribose 5-phosphate <=> 5-Phospho-alpha-D-ribose 1-diphosphate. ATP + D-Ribose 5-phosphate <=> AMP + 5-Phospho-alpha-D-ribose 1-diphosphate (R01049, EC 2.7.6.1). Catalysed by ribose-phosphate pyrophosphokinase: prs (NHE_0777).
* D-Fructose 1,6-bisphosphate => D-Fructose 6-phosphate. D-Fructose 1,6-bisphosphate + H2O <=> D-Fructose 6-phosphate + Orthophosphate (R00762, EC 3.1.3.11). Catalysed by fructose-1,6-bisphosphatase II: glpX (NHE_0573).

This pathway is Pentose phosphate pathway - Neorickettsia helminthoeca.
KEGG pathway nhm00030
Class: Metabolism > Carbohydrate metabolism

Modules complete in this genome
* PRPP biosynthesis, ribose-5P => PRPP (M00005)
* Pentose phosphate pathway, non-oxidative phase, fructose-6P => ribose-5P (M00007)
